Organism: Populus trichocarpa
Source: MapMan bin assignment (PLAZA 5.0)

Receptor protein (5):
LOC7455991, LOC7457818, LOC7460552, LOC7462655, LOC7496567

Transducer (16):
LOC7475112, LOC7466058, LOC18096032, LOC7476689, LOC7470581, LOC18096707, LOC7498005, LOC7474942, LOC7477182, LOC7487305, LOC18098843, LOC18097961, LOC7473313, LOC7473266, LOC7462290, LOC7457977

Signalling pathway activator (3):
- LOC127905706 (histidine kinase CKI1-like)
- LOC7478906 (histidine kinase CKI1)
- LOC7491262 (histidine kinase CKI1)

B-type ARR response activator (11):
LOC7489144 LOC7459182 LOC7457808 LOC7477193 LOC7494797 LOC7458409 LOC127903877 LOC7479549 LOC18101870 LOC7477058 LOC7489463

A-type ARR response negative regulator (11):
LOC18102382 LOC7462538 LOC7464108 LOC7473567 LOC7459242 LOC7462788 LOC7476846 LOC127904845 LOC7466460 LOC7469072 LOC7494641

MapMan bin: Phytohormone action > cytokinin > perception and signal transduction
Identifier: 11.4.2
Parent bin: Phytohormone action > cytokinin
Child terms with annotated genes: Phytohormone action > cytokinin > perception and signal transduction > receptor protein (AHK) (5); Phytohormone action > cytokinin > perception and signal transduction > signal transducer (AHP) (16); Phytohormone action > cytokinin > perception and signal transduction > signalling pathway activator (CKI1) (3); Phytohormone action > cytokinin > perception and signal transduction > B-type ARR response activator (11); Phytohormone action > cytokinin > perception and signal transduction > A-type ARR response negative regulator (11)
